Pathway: Phenylalanine, tyrosine and tryptophan biosynthesis - Candidatus Parvibacillus calidus
KEGG pathway pcau00400
Organism: Candidatus Parvibacillus calidus (Prokaryotes > Bacteria > Bacteroidota > Parvibacillus)
Projected from a reference pathway through KEGG orthologs, so not all of it need apply to this organism.
Only part of this genome's gene assignments is listed here.
Class: Metabolism > Amino acid metabolism

## Reactions
* Phosphoenolpyruvate + D-Erythrose 4-phosphate => 2-Dehydro-3-deoxy-D-arabino-heptonate 7-phosphate. Phosphoenolpyruvate + D-Erythrose 4-phosphate + H2O <=> 2-Dehydro-3-deoxy-D-arabino-heptonate 7-phosphate + Orthophosphate (R01826, EC 2.5.1.54). Catalysed by 3-deoxy-7-phosphoheptulonate synthase: aroF (HWD63_13910).
* 2-Dehydro-3-deoxy-D-arabino-heptonate 7-phosphate => 3-Dehydroquinate. 2-Dehydro-3-deoxy-D-arabino-heptonate 7-phosphate <=> 3-Dehydroquinate + Orthophosphate (R03083, EC 4.2.3.4). Catalysed by 3-dehydroquinate synthase: aroB (HWD63_11480).
* 3-Dehydroquinate <=> 3-Dehydroshikimate. 3-Dehydroquinate <=> 3-Dehydroshikimate + H2O (R03084, EC 4.2.1.10). Catalysed by 3-dehydroquinate dehydratase II: HWD63_11780.
* Shikimate 3-phosphate <=> 5-O-(1-Carboxyvinyl)-3-phosphoshikimate. Phosphoenolpyruvate + Shikimate 3-phosphate <=> Orthophosphate + 5-O-(1-Carboxyvinyl)-3-phosphoshikimate (R03460, EC 2.5.1.19). Catalysed by 3-phosphoshikimate 1-carboxyvinyltransferase: aroA (HWD63_15580).
* Phenylpyruvate <=> L-Phenylalanine. L-Phenylalanine + 2-Oxoglutarate <=> Phenylpyruvate + L-Glutamate (R00694, EC 2.6.1.9). Catalysed by histidinol-phosphate aminotransferase: hisC (HWD63_00845).
* 3-(4-Hydroxyphenyl)pyruvate <=> L-Tyrosine. L-Tyrosine + 2-Oxoglutarate <=> 3-(4-Hydroxyphenyl)pyruvate + L-Glutamate (R00734, EC 2.6.1.9). Catalysed by histidinol-phosphate aminotransferase: hisC.
